L-arginine degradation via ADI pathway in Gordonia phthalatica

Class: Amino-acid degradation. Proteins placed by automatic annotation (unreviewed entries).

Sub-pathway: carbamoyl phosphate from L-arginine
Step 1 of 2: arginine deiminase (EC 3.5.3.6). Genes: arcA (ACH46_16090, A0A0N9NDG9)
  L-arginine + H2O = L-citrulline + NH4(+) [RHEA:19597]
